# Photosynthesis > photophosphorylation > ATP synthase complex > membrane CF0 subcomplex > subunit b_

Organism: Malus domestica
Source: MapMan bin assignment (PLAZA 5.0)

Genes assigned to this bin (1):
- MD15G1126100

Identifier: 1.1.9.1.3
Parent bin: Photosynthesis > photophosphorylation > ATP synthase complex > membrane CF0 subcomplex
